16S rRNA modification in Parabacteroides distasonis ATCC 8503

Genome GCF_000012845.1 (Bacteroidota); 10 of 16 orthologous groups present.

- RsmA, 16S rRNA A1518 and A1519 N6-dimethyltransferase RsmA/KsgA/DIM1 (COG0030; EC 2.1.1.182): BDI_RS12910 (WP_011966906.1, 266 aa)
- RsmB, 16S rRNA C967 or C1407 C5-methylase, RsmB/RsmF family (COG0144; EC 2.1.1.176): BDI_RS10925 (WP_011966748.1, 465 aa)
- RsmD, 16S rRNA G966 N2-methylase RsmD (COG0742; EC 2.1.1.171): BDI_RS12510 (WP_009276477.1, 185 aa)
- RsmE, 16S rRNA U1498 N3-methylase RsmE (COG1385; EC 2.1.1.193): BDI_RS09140 (WP_005854983.1, 232 aa)
- RsmG, 16S rRNA G527 N7-methylase RsmG (COG0357; EC 2.1.1.170): BDI_RS02325 (WP_011966023.1, 230 aa)
- RmsH, 16S rRNA C1402 N4-methylase RsmH (COG0275; EC 2.1.1.199): BDI_RS12475 (WP_005861358.1, 305 aa)
- RsmI, 16S rRNA C1402 (ribose-2'-O) methylase RsmI (COG0313; EC 2.1.1.198): BDI_RS10920 (WP_005854278.1, 234 aa), BDI_RS12535 (WP_005861332.1, 234 aa)
- RimM, 16S rRNA maturation factor RimM (COG0806): BDI_RS02375 (WP_008780929.1, 173 aa)
- RsuA, 16S rRNA U516 or 23S rRNA U2605 pseudouridylate synthase RsuA (COG1187; EC 5.4.99.19): BDI_RS18630 (WP_005858934.1, 495 aa), BDI_RS19825 (WP_008780964.1, 189 aa)
- YbeY, 16S rRNA maturation RNase YbeY (COG0319): BDI_RS14785 (WP_005860456.1, 142 aa)
Not found in this genome: RsmC (COG2813), IMP4 (COG2136), Nop10 (COG2260), Tsr3 (COG2042), GAR1 (COG3277), RlmE (COG0293)
